Glycine biosynthesis in Geodermatophilus tzadiensis

Class: Amino-acid biosynthesis. Proteins placed by automatic annotation (unreviewed entries).

Sub-pathway: glycine from L-serine
Step 1 of 1: glycine hydroxymethyltransferase (EC 2.1.2.1). Genes: glyA (LY71_1053, A0A2T0TV69), glyA (LY71_10350, A0A2T0TXW1)
  (6R)-5,10-methylene-5,6,7,8-tetrahydrofolate + glycine + H2O = (6S)-5,6,7,8-tetrahydrofolate + L-serine [RHEA:15481]
